Organism: Pseudogymnoascus verrucosus. Proteins placed by automatic annotation (unreviewed entries).

Sub-pathway: sulfite from sulfate
Step 1 of 3: sulfate adenylyltransferase (EC 2.7.7.4); adenylyl-sulfate kinase (EC 2.7.1.25). Genes: MET3 (VE01_02648, A0A1B8GTN4)
  sulfate + ATP + H(+) = adenosine 5'-phosphosulfate + diphosphate [RHEA:18133]
  adenosine 5'-phosphosulfate + ATP = 3'-phosphoadenylyl sulfate + ADP + H(+) [RHEA:24152]
Step 2 of 3: adenylyl-sulfate kinase (EC 2.7.1.25). Genes: MET14 (VE01_05868, A0A1B8GIN8)
  adenosine 5'-phosphosulfate + ATP = 3'-phosphoadenylyl sulfate + ADP + H(+) [RHEA:24152]

Pathway: hydrogen sulfide biosynthesis (sulfur metabolism) in Pseudogymnoascus verrucosus.
